Regulon: Bostr.3359s0074 targets
Species: Boechera stricta
Database: PlantRegMap
Method: promoter motif matches that lie in conserved elements or pass the FunTFBS conservation filter

Targets with a functional binding site (FunTFBS) (123):
Bostr.0556s0095, Bostr.0556s0508, Bostr.0556s0511, Bostr.0556s0629, Bostr.0556s0695, Bostr.0568s0526, Bostr.0597s0098, Bostr.0597s0099, Bostr.10040s0217, Bostr.10064s0022, Bostr.10199s0118, Bostr.10199s0159, Bostr.10273s0075, Bostr.10273s0091, Bostr.10273s0231, Bostr.10273s0313, Bostr.10273s0484, Bostr.11568s0006, Bostr.11793s0066, Bostr.12645s0038, Bostr.13129s0079, Bostr.13129s0282, Bostr.13129s0474, Bostr.13158s0032, Bostr.13208s0028,
Bostr.13671s0136, Bostr.13671s0137, Bostr.13671s0418, Bostr.1460s0050, Bostr.1460s0124, Bostr.15654s0064, Bostr.15774s0066, Bostr.17775s0009, Bostr.18351s0046, Bostr.18473s0150, Bostr.18473s0151, Bostr.18473s0190, Bostr.18473s0191, Bostr.18473s0281, Bostr.18473s0334, Bostr.18473s0363, Bostr.19046s0017, Bostr.19424s0230, Bostr.19424s0393, Bostr.19424s0448, Bostr.19424s0990, Bostr.19424s0991, Bostr.19424s1017, Bostr.20055s0045, Bostr.20505s0035,
Bostr.20505s0096, Bostr.22252s0235, Bostr.23794s0555, Bostr.23794s0671, Bostr.23794s0783, Bostr.23794s0784, Bostr.2392s0043, Bostr.23997s0011, Bostr.24513s0087, Bostr.25219s0031, Bostr.25219s0397, Bostr.2570s0233, Bostr.25993s0066, Bostr.25993s0138, Bostr.25993s0469, Bostr.25993s0571, Bostr.26326s0113, Bostr.26527s0105, Bostr.26527s0245, Bostr.26613s0005, Bostr.26675s0116, Bostr.26833s0165, Bostr.26833s0187, Bostr.26833s0254, Bostr.26833s0305,
Bostr.26833s0318, Bostr.26833s0514, Bostr.26833s0624, Bostr.26833s0663, Bostr.26833s0830, Bostr.26959s0185, Bostr.26959s0187, Bostr.26959s0219, Bostr.27895s0147, Bostr.27895s0162, Bostr.27991s0164, Bostr.28625s0315, Bostr.2902s0048, Bostr.2902s0165, Bostr.2902s0222, Bostr.29505s0004, Bostr.29827s0011, Bostr.29827s0282, Bostr.2983s0112, Bostr.30275s0007, Bostr.30275s0442, Bostr.3640s0099, Bostr.3640s0122, Bostr.4485s0014, Bostr.5022s0043,
Bostr.5022s0066, Bostr.5022s0084, Bostr.5022s0133, Bostr.6864s0206, Bostr.7128s0012, Bostr.7128s0218, Bostr.7128s0219, Bostr.7128s0620, Bostr.7128s0634, Bostr.7128s0635, Bostr.7365s0072, Bostr.7867s0203, Bostr.7867s0222, Bostr.7867s0327, Bostr.7867s0549, Bostr.7867s1025, Bostr.7867s1071, Bostr.7867s1158, Bostr.7867s1170, Bostr.7867s1249, Bostr.7867s1417, Bostr.7867s1596, Bostr.9638s0019

Targets with a motif in a conserved element (244):
Bostr.22252s0032, Bostr.26833s0021, Bostr.23794s0112, Bostr.25219s0323, Bostr.19424s0637, Bostr.23794s0109, Bostr.20129s0334, Bostr.7867s1058, Bostr.7867s0466, Bostr.26833s0417, Bostr.10040s0019, Bostr.25219s0267, Bostr.6758s0045, Bostr.19424s0996, Bostr.4824s0023, Bostr.19424s0240, Bostr.0568s0478, Bostr.0556s0653, Bostr.14547s0025, Bostr.25570s0008, Bostr.5325s0004, Bostr.12659s0410, Bostr.7128s0137, Bostr.7867s0560, Bostr.15697s0168,
Bostr.25993s0004, Bostr.19424s0426, Bostr.13158s0197, Bostr.6864s0169, Bostr.25219s0491, Bostr.6864s0114, Bostr.7867s1382, Bostr.13129s0314, Bostr.3288s0134, Bostr.26833s0738, Bostr.27991s0094, Bostr.7128s0569, Bostr.1460s0129, Bostr.5763s0031, Bostr.30275s0144, Bostr.0568s0314, Bostr.14547s0030, Bostr.19424s0592, Bostr.0568s0398, Bostr.20129s0210, Bostr.27991s0157, Bostr.27991s0198, Bostr.2902s0233, Bostr.26833s0835, Bostr.10199s0113,
Bostr.19424s0766, Bostr.18351s0422, Bostr.2902s0209, Bostr.13671s0392, Bostr.26527s0234, Bostr.3288s0058, Bostr.2902s0269, Bostr.8819s0145, Bostr.30275s0319, Bostr.0568s0245, Bostr.18351s0280, Bostr.7867s0999, Bostr.16335s0063, Bostr.26527s0223, Bostr.17584s0017, Bostr.3148s0264, Bostr.10040s0201, Bostr.25463s0047, Bostr.29223s0014, Bostr.30275s0392, Bostr.7867s0398, Bostr.13175s0070, Bostr.0556s0254, Bostr.14419s0014, Bostr.3877s0033,
Bostr.15697s0346, Bostr.20041s0002, Bostr.0568s0555, Bostr.0556s0005, Bostr.28625s0022, Bostr.19424s0422, Bostr.7867s0428, Bostr.7305s0065, Bostr.7200s0169, Bostr.22252s0187, Bostr.0556s0341, Bostr.20129s0368, Bostr.12659s0210, Bostr.25219s0213, Bostr.15697s0094, Bostr.20903s0102, Bostr.19424s0421, Bostr.28625s0163, Bostr.25219s0393, Bostr.29827s0215, Bostr.26833s0526, Bostr.26092s0002, Bostr.7867s0042, Bostr.7867s0294, Bostr.13553s0001,
Bostr.3148s0076, Bostr.25993s0300, Bostr.0697s0136, Bostr.15697s0172, Bostr.26959s0350, Bostr.11568s0017, Bostr.10273s0124, Bostr.19046s0083, Bostr.3640s0026, Bostr.13158s0103, Bostr.15697s0345, Bostr.3288s0065, Bostr.23794s0089, Bostr.26833s0572, Bostr.3359s0075, Bostr.23794s0665, Bostr.13671s0393, Bostr.26833s0456, Bostr.22157s0031, Bostr.30275s0259, Bostr.26675s0093, Bostr.5022s0053, Bostr.13671s0466, Bostr.19046s0044, Bostr.0556s0675,
Bostr.30275s0353, Bostr.2902s0214, Bostr.19424s0156, Bostr.7128s0138, Bostr.7867s1488, Bostr.13158s0220, Bostr.25219s0236, Bostr.18473s0062, Bostr.22157s0179, Bostr.18473s0089, Bostr.13208s0042, Bostr.0568s0429, Bostr.25993s0411, Bostr.4824s0026, Bostr.13175s0035, Bostr.20505s0018, Bostr.20903s0201, Bostr.12659s0387, Bostr.26527s0270, Bostr.7128s0094, Bostr.3751s0046, Bostr.7867s0103, Bostr.28625s0191, Bostr.15697s0089, Bostr.19424s0320,
Bostr.12659s0246, Bostr.26833s0710, Bostr.6251s0051, Bostr.10273s0023, Bostr.7867s1359, Bostr.25463s0095, Bostr.27991s0185, Bostr.26833s0677, Bostr.30275s0421, Bostr.0697s0063, Bostr.26959s0383, Bostr.25219s0526, Bostr.3359s0074, Bostr.26959s0355, Bostr.19046s0043, Bostr.3288s0141, Bostr.0556s0594, Bostr.28625s0005, Bostr.25219s0432, Bostr.3148s0212, Bostr.26959s0150, Bostr.18473s0179, Bostr.9638s0033, Bostr.23794s0836, Bostr.7867s0686,
Bostr.7867s0324, Bostr.8819s0121, Bostr.6251s0076, Bostr.13671s0213, Bostr.26959s0104, Bostr.3877s0009, Bostr.23794s0664, Bostr.18473s0193, Bostr.30275s0151, Bostr.2902s0033, Bostr.23794s0526, Bostr.14547s0024, Bostr.13158s0163, Bostr.26959s0134, Bostr.3288s0105, Bostr.25463s0064, Bostr.12302s0130, Bostr.12659s0209, Bostr.19424s0372, Bostr.23794s0188, Bostr.19424s0417, Bostr.25849s0017, Bostr.2570s0169, Bostr.25542s0230, Bostr.29827s0234,
Bostr.28625s0294, Bostr.18351s0286, Bostr.7867s1303, Bostr.3148s0023, Bostr.13129s0067, Bostr.3288s0055, Bostr.3288s0131, Bostr.0556s0391, Bostr.3288s0047, Bostr.19424s0125, Bostr.26675s0409, Bostr.13175s0092, Bostr.10089s0023, Bostr.25219s0521, Bostr.30057s0082, Bostr.25542s0017, Bostr.2128s0106, Bostr.26833s0542, Bostr.7867s0066, Bostr.7867s1196, Bostr.13158s0263, Bostr.26527s0125, Bostr.2570s0296, Bostr.3359s0132, Bostr.26833s0010,
Bostr.13129s0377, Bostr.20505s0017, Bostr.5022s0099, Bostr.7867s0155, Bostr.26527s0266, Bostr.28625s0271, Bostr.26833s0487, Bostr.23794s0621, Bostr.19424s0773, Bostr.20129s0034, Bostr.25219s0365, Bostr.7867s0469, Bostr.6864s0121, Bostr.5022s0143, Bostr.20903s0066, Bostr.2902s0245, Bostr.6864s0243, Bostr.2618s0033, Bostr.7867s1568
